Cysteine and methionine metabolism in unclassified Clostridiales 2 (metagenomic species pangenome msp_1487)
Subsystem of Gut microbiome atlas model msp_1487, a genome-scale metabolic model of unclassified Clostridiales 2 (metagenomic species pangenome msp_1487). It holds 21 reactions.
The model file names no subsystems; reactions are grouped by the subsystem or pathway that their identifiers have in BiGG, VMH, KEGG or MetaCyc, so a group may be only a fragment of its pathway.

reaction | equation | compartment | EC | gene rule | PMID
rxn00143: S-Adenosyl-L-homocysteine homocysteinylribohydrolase | H2O + S-Adenosyl-homocysteine <=> Adenine + S-Ribosylhomocysteine | cytosol | 3.2.2.9 | - | -
rxn01022: 5'-Methylthioadenosine:orthophosphate | Phosphate + H+ + 5-Methylthioadenosine <=> Adenine + methylthioribose-1-phosphate | cytosol | 2.4.2.28 | - | -
rxn03057: 5-Methylthio-5-deoxy-D-ribose-1-phosphate ketol-isomerase | methylthioribose-1-phosphate <=> methylthioribulose-1-phosphate | cytosol | 5.3.1.23 | - | -
rxn05104: S-Methyl-5-thio-D-ribulose-1-phosphate hydro-lyase | methylthioribulose-1-phosphate => H2O + 2,3-diketo5-methylthio-1-phosphopentane | cytosol | 4.2.1.109 | - | -
rxn05105: 2,3-diketo-5-methylthiopentyl-1-phosphate enolase | 2,3-diketo5-methylthio-1-phosphopentane <=> H+ + 2-Hydroxy-3-keto-5-methylthiopentenyl-1-phosphate | cytosol | 3.1.3.77 | - | -
rxn05106: 2-hydroxy-3-keto-5-methylthiopentenyl-1-phosphate phophatase | H2O + 2-Hydroxy-3-keto-5-methylthiopentenyl-1-phosphate => Phosphate + H+ + 1,2-dihydroxy-3-keto-5-methylthiopentene | cytosol | 3.1.3.77 | - | -
rxn05092: 1,2-dihydroxy-5-(methylthio)pent-1-en-3-one:oxygen oxidoreductase | O2 + 1,2-dihydroxy-3-keto-5-methylthiopentene => Formate + H+ + 4-methylthio 2-oxobutyrate | cytosol | 1.13.11.54 | - | -
rxn05108: 2-keto-4-methylthiobutyrate transamination | L-Glutamate + 4-methylthio 2-oxobutyrate <=> 2-Oxoglutarate + L-Methionine | cytosol | 2.6.1.5, 2.6.1.57 | - | -
rxn00126: ATP:L-methione S-adenosyltransferase | H2O + ATP + L-Methionine <=> Phosphate + PPi + S-Adenosyl-L-methionine | cytosol | 2.5.1.6 | - | -
rxn00127: S-Adenosyl-L-methionine carboxy-lyase | S-Adenosyl-L-methionine + H+ => CO2 + S-Adenosylmethioninamine | cytosol | 4.1.1.50 | - | -
rxn01406: S-Adenosylmethioninamine:putrescine 3-aminopropyltransferase | Putrescine + S-Adenosylmethioninamine => H+ + 5-Methylthioadenosine + Spermidine | cytosol | 2.5.1.16 | - | -
rxn02061: S-Adenosylmethioninamine:putrescine 3-aminopropyltransferase | Spermidine + S-Adenosylmethioninamine => H+ + 5-Methylthioadenosine + Spermine | cytosol | 2.5.1.16, 2.5.1.22 | - | -
rxn00423: serine O-acetyltransferase | Acetyl-CoA + L-Serine => CoA + O-Acetyl-L-serine | cytosol | 2.3.1.30 | - | -
rxn00426: L-Serine hydro-lyase (deaminating) | L-Serine <=> H2O + Dehydroalanine | cytosol | 4.3.1.17 | - | -
rxn00566: L-Cysteine L-homocysteine-lyase (deaminating) | H2O + L-Cysteine => NH3 + Pyruvate + H2S | cytosol | 4.1.99.1, 4.4.1.1, 4.4.1.8 | - | -
rxn01735: L-Cystine Lysteine-lyase (deaminating) | H2O + L-Cystine <=> NH3 + Pyruvate + Thiocysteine | cytosol | 4.4.1.1, 4.4.1.8 | - | -
rxn00952: O-Acetyl-L-homoserine acetate-lyase (adding methanethiol) | H2S + O-Acetyl-L-homoserine => Acetate + H+ + Homocysteine | cytosol | 2.5.1.49, 4.2.99.8, 4.2.99.10 | - | -
rxn00645: L-Cysteine:oxygen oxidoreductase | O2 + L-Cysteine => H+ + 3-Sulfinoalanine | cytosol | 1.13.11.20 | - | -
rxn02228: 3-Mercaptolactate:NAD+ oxidoreductase | NADH + H+ + Mercaptopyruvate => NAD + 3-Mercaptolactate | cytosol | 1.1.1.27 | - | -
rxn06078: O-Acetyl-L-homoserine acetate-lyase (adding methanethiol) | H2S2O3 + O-Acetyl-L-homoserine + trdrd => Acetate + Sulfite + Homocysteine + trdox | cytosol | 2.5.1.49 | - | -
rxn07450: L-cysteate bisulfite-lyase (deaminating) | H2O + L-Cysteate => NH3 + Pyruvate + Sulfite | cytosol | 4.4.1.25 | - | -